Nucleotides in Desulfocurvus vexinensis DSM 17965
Subsystem of EMBL GEMs Desulfocurvus vexinensis DSM 17965, a genome-scale metabolic model of Desulfocurvus vexinensis DSM 17965. It holds 4 reactions and 2 genes.
The model file names no subsystems; reactions are grouped by the subsystem or pathway that their identifiers have in BiGG, VMH, KEGG or MetaCyc, so a group may be only a fragment of its pathway.

1. Adenylate kinase (d form) (ADKd)
   DAMP + DATP ⇌ 2 DADP  (cytosol)
   Genes: WP_028587196.1

2. Adenylate kinase (CPK1)
   CMP + CTP ⇌ 2 CDP  (cytosol)
   Genes: WP_028587196.1

3. Adenylate kinase (CYTK2_1)
   CTP + DCMP ⇌ CDP + DCDP  (cytosol)
   Genes: WP_028587196.1

4. Sulfate adenylyltransferase (SADT), EC 2.7.7.4
   ATP + H+ + Sulfate → Adenosine 5'-phosphosulfate + Diphosphate  (cytosol)
   Genes: WP_028586278.1

Genes: WP_028587196.1, WP_028586278.1